A KEGG organism pathway
Organism: Ogataea parapolymorpha (Eukaryotes > Fungi > Ascomycetes > Pichiomycetes)
Genes are placed on KEGG's reference pathway by orthology. The organism may not use every step.

Reactions
- L-Tyrosine => L-Tyrosyl-tRNA(Tyr). ATP + L-Tyrosine + tRNA(Tyr) <=> AMP + Diphosphate + L-Tyrosyl-tRNA(Tyr) (R02918, EC 6.1.1.1). Catalysed by tyrosyl-tRNA synthetase: HPODL_04094, HPODL_04924.
- L-Alanine => L-Alanyl-tRNA. ATP + L-Alanine + tRNA(Ala) <=> AMP + Diphosphate + L-Alanyl-tRNA (R03038, EC 6.1.1.7). Catalysed by alanyl-tRNA synthetase: HPODL_03186.
- L-Arginine => L-Arginyl-tRNA(Arg). ATP + L-Arginine + tRNA(Arg) <=> AMP + Diphosphate + L-Arginyl-tRNA(Arg) (R03646, EC 6.1.1.19). Catalysed by arginyl-tRNA synthetase: HPODL_05091.
- L-Asparagine => L-Asparaginyl-tRNA(Asn). ATP + L-Asparagine + tRNA(Asn) <=> AMP + Diphosphate + L-Asparaginyl-tRNA(Asn) (R03648, EC 6.1.1.22). Catalysed by asparaginyl-tRNA synthetase: HPODL_00547.
- L-Asparaginyl-tRNA(Asn) => L-Aspartyl-tRNA(Asn). L-Asparaginyl-tRNA(Asn) + L-Glutamate + Orthophosphate + ADP <=> L-Aspartyl-tRNA(Asn) + L-Glutamine + ATP + H2O (R04212, EC 6.3.5.6). Catalysed by aspartyl-tRNA(Asn)/glutamyl-tRNA(Gln) amidotransferase subunit A: HPODL_03054; aspartyl-tRNA(Asn)/glutamyl-tRNA(Gln) amidotransferase subunit B: HPODL_03717.
- L-Cysteine => L-Cysteinyl-tRNA(Cys). ATP + L-Cysteine + tRNA(Cys) <=> AMP + Diphosphate + L-Cysteinyl-tRNA(Cys) (R03650, EC 6.1.1.16). Catalysed by cysteinyl-tRNA synthetase: HPODL_02841.
- L-Glutamine => Glutaminyl-tRNA. ATP + L-Glutamine + tRNA(Gln) <=> AMP + Diphosphate + Glutaminyl-tRNA (R03652, EC 6.1.1.18). Catalysed by glutaminyl-tRNA synthetase: HPODL_00796.
- Glutaminyl-tRNA => L-Glutamyl-tRNA(Gln). Glutaminyl-tRNA + L-Glutamate + Orthophosphate + ADP <=> L-Glutamyl-tRNA(Gln) + L-Glutamine + ATP + H2O (R03905, EC 6.3.5.7). Catalysed by aspartyl-tRNA(Asn)/glutamyl-tRNA(Gln) amidotransferase subunit A: HPODL_03054; aspartyl-tRNA(Asn)/glutamyl-tRNA(Gln) amidotransferase subunit B: HPODL_03717; glutamyl-tRNA(Gln) amidotransferase subunit F: HPODL_04331.
- Glycine => Glycyl-tRNA(Gly). ATP + Glycine + tRNA(Gly) <=> AMP + Diphosphate + Glycyl-tRNA(Gly) (R03654, EC 6.1.1.14). Catalysed by glycyl-tRNA synthetase: HPODL_02637.
- L-Histidine => L-Histidyl-tRNA(His). ATP + L-Histidine + tRNA(His) <=> AMP + Diphosphate + L-Histidyl-tRNA(His) (R03655, EC 6.1.1.21). Catalysed by histidyl-tRNA synthetase: HPODL_03522.
- L-Isoleucine => L-Isoleucyl-tRNA(Ile). ATP + L-Isoleucine + tRNA(Ile) <=> AMP + Diphosphate + L-Isoleucyl-tRNA(Ile) (R03656, EC 6.1.1.5). Catalysed by isoleucyl-tRNA synthetase: HPODL_04794, HPODL_02223.
- L-Leucine => L-Leucyl-tRNA. ATP + L-Leucine + tRNA(Leu) <=> AMP + Diphosphate + L-Leucyl-tRNA (R03657, EC 6.1.1.4). Catalysed by leucyl-tRNA synthetase: HPODL_01722, HPODL_00506.
- L-Lysine => L-Lysyl-tRNA. ATP + L-Lysine + tRNA(Lys) <=> AMP + Diphosphate + L-Lysyl-tRNA (R03658, EC 6.1.1.6). Catalysed by lysyl-tRNA synthetase, class II: HPODL_01924, HPODL_04677.
- L-Methionine => L-Methionyl-tRNA. ATP + L-Methionine + tRNA(Met) <=> AMP + Diphosphate + L-Methionyl-tRNA (R03659, EC 6.1.1.10). Catalysed by methionyl-tRNA synthetase: HPODL_01066, HPODL_03078.
- L-Methionyl-tRNA + 10-Formyltetrahydrofolate <=> Tetrahydrofolate + N-Formylmethionyl-tRNA (R03940, EC 2.1.2.9). Catalysed by methionyl-tRNA formyltransferase: HPODL_05144.
- L-Phenylalanine => L-Phenylalanyl-tRNA(Phe). ATP + L-Phenylalanine + tRNA(Phe) <=> AMP + Diphosphate + L-Phenylalanyl-tRNA(Phe) (R03660, EC 6.1.1.20). Catalysed by phenylalanyl-tRNA synthetase alpha chain: HPODL_05123, HPODL_00049; phenylalanyl-tRNA synthetase beta chain: HPODL_00119.
- L-Proline => L-Prolyl-tRNA(Pro). ATP + L-Proline + tRNA(Pro) <=> AMP + Diphosphate + L-Prolyl-tRNA(Pro) (R03661, EC 6.1.1.15). Catalysed by prolyl-tRNA synthetase: HPODL_01668, HPODL_00546.
- L-Serine => L-Seryl-tRNA(Ser). ATP + L-Serine + tRNA(Ser) <=> AMP + Diphosphate + L-Seryl-tRNA(Ser) (R03662, EC 6.1.1.11). Catalysed by seryl-tRNA synthetase: HPODL_00554, HPODL_00672.
- L-Threonine => L-Threonyl-tRNA(Thr). ATP + L-Threonine + tRNA(Thr) <=> AMP + Diphosphate + L-Threonyl-tRNA(Thr) (R03663, EC 6.1.1.3). Catalysed by threonyl-tRNA synthetase: HPODL_03253, HPODL_00300.
- L-Tryptophan => L-Tryptophanyl-tRNA(Trp). ATP + L-Tryptophan + tRNA(Trp) <=> AMP + Diphosphate + L-Tryptophanyl-tRNA(Trp) (R03664, EC 6.1.1.2). Catalysed by tryptophanyl-tRNA synthetase: HPODL_04320, HPODL_00342.
- L-Valine => L-Valyl-tRNA(Val). ATP + L-Valine + tRNA(Val) <=> AMP + Diphosphate + L-Valyl-tRNA(Val) (R03665, EC 6.1.1.9). Catalysed by valyl-tRNA synthetase: HPODL_01535.
- L-Aspartate => L-Aspartyl-tRNA(Asp). tRNA(Asp) + L-Aspartate + ATP <=> L-Aspartyl-tRNA(Asp) + Diphosphate + AMP (R05577, EC 6.1.1.12). Catalysed by aspartyl-tRNA synthetase: HPODL_00532; aspartyl-tRNA synthetase: HPODL_05079.
- L-Glutamate => L-Glutamyl-tRNA(Glu). tRNA(Glu) + L-Glutamate + ATP <=> L-Glutamyl-tRNA(Glu) + Diphosphate + AMP (R05578, EC 6.1.1.17). Catalysed by glutamyl-tRNA synthetase: HPODL_00736, HPODL_01206.
- L-Serine => L-Seryl-tRNA(Sec). ATP + L-Serine + tRNA(Sec) <=> AMP + Diphosphate + L-Seryl-tRNA(Sec) (R08218, EC 6.1.1.11). Catalysed by seryl-tRNA synthetase: HPODL_00554, HPODL_00672.

The pathway described above: Aminoacyl-tRNA biosynthesis - Ogataea parapolymorpha
KEGG pathway opa00970
Class: Genetic Information Processing > Translation
